Target: Spryd3
Organism: Mus musculus (translated from human by orthology)
Evidence: text mining, prediction, high-throughput screens or automatic expansion of pathway diagrams; not curated as such by hand
Identifier: E9Q9B3

Text-mined or predicted regulation:
- Transcription factors without a cited paper, each regulates transcription of Spryd3: Cebpa, Ctcf, E2f4, Ets1, Foxa1, Foxp1, Hnf4a, Prdm14, Tfap2c [PAZAR, DoRothEA confidence D]; Fos [ENCODE-proximal, PAZAR, DoRothEA confidence D]; Irf3 [ReMap, DoRothEA confidence D]; Nfya [ENCODE-proximal, ReMap, DoRothEA confidence D]; Nfyb [ENCODE-proximal]